Clusters of the STRING functional association network
Organism: Lupinus angustifolius

Mixed, incl. Pectin methyltransferase CGR2/3, and Fasciclin-like arabinogalactan protein 15/16/17/18: TanjilG_07555, TanjilG_13043, TanjilG_17991, TanjilG_01078, TanjilG_23692, TanjilG_20102, TanjilG_03122, TanjilG_22793, TanjilG_22855, TanjilG_01755
Mixed, incl. Pectin methyltransferase CGR2/3, and Fasciclin-like arabinogalactan protein 15/16/17/18: TanjilG_07555, TanjilG_13043, TanjilG_20102, TanjilG_03122, TanjilG_22793
Mixed, incl. Pectin methyltransferase CGR2/3, and Fasciclin-like arabinogalactan protein 15/16/17/18: TanjilG_17991, TanjilG_01078, TanjilG_23692, TanjilG_22855, TanjilG_01755
Mixed, incl. Pectin methyltransferase CGR2/3, and Protein DMP: TanjilG_20264, TanjilG_12813, TanjilG_12015, TanjilG_07809, TanjilG_10289, TanjilG_02636, TanjilG_10573, TanjilG_17282, TanjilG_23441, TanjilG_18833
Mixed, incl. Protein DMP, and DESIGUAL/Modifying wall lignin-1/2: TanjilG_20264, TanjilG_07809, TanjilG_10573, TanjilG_23441, TanjilG_18833
CCR4-NOT complex: TanjilG_25673, TanjilG_10004, TanjilG_26959, TanjilG_11163, TanjilG_23131, TanjilG_29096, TanjilG_11960, TanjilG_11305, TanjilG_20508, TanjilG_14841, TanjilG_22661, TanjilG_19752, TanjilG_03442, TanjilG_01157, TanjilG_06237, TanjilG_01863, TanjilG_08335, TanjilG_06995, TanjilG_02115, TanjilG_10563, TanjilG_30799, TanjilG_31092, TanjilG_09178, TanjilG_20591, TanjilG_12476, TanjilG_26235, TanjilG_30229, TanjilG_30220, TanjilG_23568, TanjilG_15005, TanjilG_05246, TanjilG_20155, TanjilG_03275, TanjilG_03149, TanjilG_01326, TanjilG_26796, TanjilG_28623, TanjilG_06073, TanjilG_30599, TanjilG_29061, TanjilG_31505, TanjilG_13343, TanjilG_25380
Mixed, incl. Peptidoglycan binding, and Cadmium ion homeostasis: TanjilG_00155, TanjilG_12812, TanjilG_27622, TanjilG_09212, TanjilG_29713, TanjilG_32945
Mixed, incl. Protein DMP, and Protein BREVIS RADIX-like: TanjilG_12810, TanjilG_23429, TanjilG_02524, TanjilG_08931, TanjilG_25971, TanjilG_13496
CCR4-NOT complex: TanjilG_25673, TanjilG_10004, TanjilG_26959, TanjilG_11163, TanjilG_23131, TanjilG_29096, TanjilG_11960, TanjilG_11305, TanjilG_20508, TanjilG_14841, TanjilG_22661, TanjilG_19752, TanjilG_03442, TanjilG_01157, TanjilG_06237, TanjilG_01863, TanjilG_06995, TanjilG_02115, TanjilG_10563, TanjilG_30799, TanjilG_09178, TanjilG_26235, TanjilG_30229, TanjilG_30220, TanjilG_23568, TanjilG_15005, TanjilG_05246, TanjilG_20155, TanjilG_03275, TanjilG_03149, TanjilG_01326, TanjilG_26796, TanjilG_06073, TanjilG_30599, TanjilG_29061, TanjilG_31505, TanjilG_13343, TanjilG_25380
Mixed, incl. Protein of unknown function (DUF630), and Ubiquitin family: TanjilG_12811, TanjilG_12817, TanjilG_23996, TanjilG_21945, TanjilG_25781, TanjilG_15855, TanjilG_11177, TanjilG_07613, TanjilG_12352, TanjilG_07358, TanjilG_28027, TanjilG_08805, TanjilG_04349
Mixed, incl. DESIGUAL/Modifying wall lignin-1/2, and Protein of unknown function (DUF630): TanjilG_12817, TanjilG_23996, TanjilG_15855, TanjilG_11177, TanjilG_08805
Mixed, incl. Protein of unknown function (DUF630), and K-box region: TanjilG_21945, TanjilG_25781, TanjilG_07613, TanjilG_12352, TanjilG_04349
CCR4-NOT complex: TanjilG_25673, TanjilG_10004, TanjilG_26959, TanjilG_11163, TanjilG_23131, TanjilG_11960, TanjilG_11305, TanjilG_20508, TanjilG_22661, TanjilG_19752, TanjilG_03442, TanjilG_01157, TanjilG_01863, TanjilG_06995, TanjilG_02115, TanjilG_10563, TanjilG_30799, TanjilG_26235, TanjilG_30229, TanjilG_30220, TanjilG_23568, TanjilG_05246, TanjilG_20155, TanjilG_03275, TanjilG_01326, TanjilG_26796, TanjilG_06073, TanjilG_30599, TanjilG_29061, TanjilG_31505, TanjilG_13343, TanjilG_25380
Mixed, incl. Uncharacterized protein At1g76660-like, and Casparian strip membrane protein: TanjilG_17374, TanjilG_29394, TanjilG_16143, TanjilG_05280, TanjilG_27594, TanjilG_21268
Mixed, incl. Protein BREVIS RADIX-like, and Response to freezing: TanjilG_08537, TanjilG_23226, TanjilG_16184, TanjilG_07168, TanjilG_28474, TanjilG_12814, TanjilG_15186, TanjilG_31106, TanjilG_09273, TanjilG_16696, TanjilG_07350, TanjilG_26073, TanjilG_04043, TanjilG_07938, TanjilG_04358, TanjilG_18913
Mixed, incl. Immunoglobulin-like domain, and Protein BREVIS RADIX-like: TanjilG_08537, TanjilG_23226, TanjilG_07168, TanjilG_28474, TanjilG_12814, TanjilG_31106, TanjilG_07350, TanjilG_26073, TanjilG_04358, TanjilG_18913
Mixed, incl. Immunoglobulin-like domain, and Protein BREVIS RADIX-like: TanjilG_08537, TanjilG_07168, TanjilG_12814, TanjilG_26073, TanjilG_18913
CCR4-NOT complex: TanjilG_25673, TanjilG_10004, TanjilG_26959, TanjilG_11163, TanjilG_23131, TanjilG_11960, TanjilG_11305, TanjilG_20508, TanjilG_19752, TanjilG_03442, TanjilG_01157, TanjilG_01863, TanjilG_06995, TanjilG_02115, TanjilG_30799, TanjilG_30229, TanjilG_30220, TanjilG_23568, TanjilG_05246, TanjilG_03275, TanjilG_01326, TanjilG_26796, TanjilG_06073, TanjilG_29061, TanjilG_31505, TanjilG_13343, TanjilG_25380
Mixed, incl. Polysaccharide biosynthesis, and Protein BREVIS RADIX-like: TanjilG_16184, TanjilG_15186, TanjilG_09273, TanjilG_16696, TanjilG_04043, TanjilG_07938
Mixed, incl. Phloem protein 2, and Group II intron splicing: TanjilG_18013, TanjilG_25923, TanjilG_24196, TanjilG_16198, TanjilG_12113, TanjilG_14968, TanjilG_22297, TanjilG_28673, TanjilG_14281, TanjilG_13721, TanjilG_02158, TanjilG_11211, TanjilG_01634, TanjilG_16374, TanjilG_29287, TanjilG_25677, TanjilG_15335, TanjilG_02446, TanjilG_14104, TanjilG_24515, TanjilG_11142, TanjilG_27377, TanjilG_22089, TanjilG_09206, TanjilG_12541, TanjilG_05828, TanjilG_03930, TanjilG_29434, TanjilG_29637, TanjilG_30198, TanjilG_32795, TanjilG_27828, TanjilG_27876, TanjilG_06069, TanjilG_04669, TanjilG_04719, TanjilG_24794, TanjilG_02831, TanjilG_07995, TanjilG_21259, TanjilG_31269
Mixed, incl. Group II intron splicing, and Phloem protein 2: TanjilG_18013, TanjilG_25923, TanjilG_24196, TanjilG_22297, TanjilG_13721, TanjilG_11211, TanjilG_01634, TanjilG_29287, TanjilG_25677, TanjilG_15335, TanjilG_02446, TanjilG_24515, TanjilG_09206, TanjilG_05828, TanjilG_03930, TanjilG_29637, TanjilG_30198, TanjilG_32795, TanjilG_27828, TanjilG_27876, TanjilG_04669, TanjilG_07995, TanjilG_31269
Mixed, incl. Group II intron splicing, and Ribonuclease III: TanjilG_25923, TanjilG_24196, TanjilG_13721, TanjilG_11211, TanjilG_29287, TanjilG_25677, TanjilG_15335, TanjilG_02446, TanjilG_24515, TanjilG_09206, TanjilG_05828, TanjilG_03930, TanjilG_29637, TanjilG_30198, TanjilG_32795, TanjilG_27876, TanjilG_04669, TanjilG_31269
Mixed, incl. Ribonuclease III, and PORR family: TanjilG_25923, TanjilG_13721, TanjilG_11211, TanjilG_29287, TanjilG_25677, TanjilG_15335, TanjilG_02446, TanjilG_24515, TanjilG_03930, TanjilG_27876, TanjilG_31269
PORR family, and Ribonuclease III: TanjilG_13721, TanjilG_11211, TanjilG_29287, TanjilG_03930, TanjilG_27876
CCR4-NOT complex: TanjilG_25673, TanjilG_10004, TanjilG_26959, TanjilG_11163, TanjilG_11960, TanjilG_11305, TanjilG_20508, TanjilG_19752, TanjilG_03442, TanjilG_01157, TanjilG_06995, TanjilG_02115, TanjilG_30799, TanjilG_30229, TanjilG_30220, TanjilG_05246, TanjilG_03275, TanjilG_01326, TanjilG_26796, TanjilG_06073, TanjilG_31505, TanjilG_13343
Mixed, incl. Phloem protein 2, and Zinc finger protein-like 1: TanjilG_16198, TanjilG_12113, TanjilG_14968, TanjilG_28673, TanjilG_02158, TanjilG_16374, TanjilG_14104, TanjilG_11142, TanjilG_27377, TanjilG_22089, TanjilG_12541, TanjilG_29434, TanjilG_06069, TanjilG_04719, TanjilG_24794, TanjilG_02831, TanjilG_21259
Mixed, incl. Phloem protein 2, and Zinc finger protein-like 1: TanjilG_12113, TanjilG_14968, TanjilG_28673, TanjilG_02158, TanjilG_16374, TanjilG_11142, TanjilG_12541, TanjilG_29434, TanjilG_06069, TanjilG_24794, TanjilG_02831
Mixed, incl. SMN complex, and Smooth Muscle Contraction: TanjilG_12113, TanjilG_28673, TanjilG_16374, TanjilG_12541, TanjilG_06069
Mixed, incl. Mitochondrial ATP synthase subunit, and Protein BPS1: TanjilG_16198, TanjilG_14104, TanjilG_22089, TanjilG_04719, TanjilG_21259
TP53 regulates transcription of additional cell cycle genes whose exact role in the p53 pathway remain uncertain: TanjilG_10004, TanjilG_26959, TanjilG_11163, TanjilG_11960, TanjilG_11305, TanjilG_20508, TanjilG_19752, TanjilG_03442, TanjilG_06995, TanjilG_02115, TanjilG_30799, TanjilG_30229, TanjilG_05246, TanjilG_03275, TanjilG_06073, TanjilG_31505, TanjilG_13343
Mixed, incl. PORR family, and Protein NDR1-like: TanjilG_12165, TanjilG_02407, TanjilG_18064, TanjilG_31105, TanjilG_07346, TanjilG_29632, TanjilG_00632
Not2/Not3/Not5, and CCR4-NOT subunit 1, TTP binding domain superfamily: TanjilG_10004, TanjilG_11163, TanjilG_11960, TanjilG_03442, TanjilG_30799, TanjilG_30229, TanjilG_05246, TanjilG_03275, TanjilG_31505, TanjilG_13343
Not2/Not3/Not5, and Cell differentiation family, Rcd1-like: TanjilG_11163, TanjilG_11960, TanjilG_30229, TanjilG_05246, TanjilG_31505
Zinc finger protein 511, and Pentatricopeptide repeat-containing protein EMB1417-like: TanjilG_06585, TanjilG_19506, TanjilG_19505, TanjilG_15644, TanjilG_06573
Mixed, incl. Heavy metal-associated isoprenylated plant protein 1/3/5/6, and Heavy metal-associated isoprenylated plant protein 16/46: TanjilG_09965, TanjilG_20449, TanjilG_25750, TanjilG_07407, TanjilG_31114, TanjilG_27145, TanjilG_17123, TanjilG_29526, TanjilG_23666, TanjilG_01319, TanjilG_19110
Cell junction assembly, and Heavy metal-associated isoprenylated plant protein 1/3/5/6: TanjilG_09965, TanjilG_20449, TanjilG_25750, TanjilG_31114, TanjilG_23666, TanjilG_01319
Heavy metal-associated isoprenylated plant protein 16/46, and Heavy metal-associated isoprenylated plant protein 1/3/5/6: TanjilG_07407, TanjilG_27145, TanjilG_17123, TanjilG_29526, TanjilG_19110
Mostly uncharacterized, incl. AUX/IAA protein, and Regulation of shoot apical meristem development: TanjilG_16569, TanjilG_20888, TanjilG_30758, TanjilG_21759, TanjilG_11918, TanjilG_16330, TanjilG_29199, TanjilG_22959, TanjilG_15234, TanjilG_13626, TanjilG_12895, TanjilG_08959, TanjilG_26592, TanjilG_05440, TanjilG_06929, TanjilG_26993, TanjilG_12302, TanjilG_07091, TanjilG_24890, TanjilG_26166, TanjilG_05075, TanjilG_30284, TanjilG_23361, TanjilG_05890, TanjilG_27924, TanjilG_04671, TanjilG_08610, TanjilG_04512, TanjilG_18996, TanjilG_13401, TanjilG_06384, TanjilG_18550
Mixed, incl. AUX/IAA protein, and Regulation of shoot apical meristem development: TanjilG_16569, TanjilG_20888, TanjilG_30758, TanjilG_21759, TanjilG_11918, TanjilG_16330, TanjilG_29199, TanjilG_22959, TanjilG_12895, TanjilG_26592, TanjilG_05440, TanjilG_06929, TanjilG_12302, TanjilG_07091, TanjilG_24890, TanjilG_26166, TanjilG_05075, TanjilG_05890, TanjilG_18996, TanjilG_13401, TanjilG_06384, TanjilG_18550
Mixed, incl. AUX/IAA protein, and Transmembrane protein At5g59350-like: TanjilG_20888, TanjilG_30758, TanjilG_21759, TanjilG_11918, TanjilG_16330, TanjilG_22959, TanjilG_05440, TanjilG_06929, TanjilG_05890, TanjilG_18996, TanjilG_06384
